# Fgfr3
Organism: Mus musculus (translated from human by orthology)
Identifier: Q61851
Protein name: Fibroblast growth factor receptor 3

Regulation collected from pathway and interaction resources:
Phosphorylation at Tyr571 by Fgfr3 [SIGNOR; PMID 11294897]
Phosphorylation at Tyr593 by Fgfr1 [PhosphoSite]
Phosphorylation at Tyr641 by Fgfr3 [HPRD, KEA, PhosphoSite, RLIMS-P, SIGNOR, phosphoELM; PMID 11294897, 19901323, 8754806]; Fgfr3 [SIGNOR; PMID 11294897]
Phosphorylation at Tyr642 by Fgfr3 [BEL-Large-Corpus, HPRD, KEA, PhosphoSite, SIGNOR, phosphoELM; PMID 11294897, 19901323, 8754806]; Fgfr3 [SIGNOR; PMID 11294897]
Phosphorylation at Tyr719 by Fgfr3 [SIGNOR; PMID 11294897]
Phosphorylation at Tyr755 by Fgfr3 [SIGNOR; PMID 11294897]
Phosphorylation at Tyr765 by Fgfr3 [SIGNOR; PMID 11294897]